Organism: Brassica oleracea
Source: MapMan bin assignment (PLAZA 5.0)

Genes assigned to this bin (17):
BolC2t06680H, BolC2t07589H, BolC2t08888H, BolC2t09165H, BolC2t11032H, BolC3t13401H, BolC3t13957H, BolC6t38511H, BolC6t38707H, BolC6t39562H, BolC6t39806H, BolC6t40148H, BolC7t42597H, BolC8t49810H, BolC9t57724H, BolC9t58895H, BolC9t59046H

MapMan bin: Phytohormone action > auxin > transport > polar auxin transport > auxin transporter (PIN)
Identifier: 11.2.4.1.1
Parent bin: Phytohormone action > auxin > transport > polar auxin transport
